# Efferocytosis - Mycosarcoma maydis
KEGG pathway uma04148
Organism: Mycosarcoma maydis (Eukaryotes > Fungi > Basidiomycetes > Ustilaginomycetes)
Derived from the reference map by orthology, which does not show that the pathway is active here.
Only part of this genome's gene assignments is listed here.
Class: Cellular Processes > Transport and catabolism

[Interactions and regulation (reference wiring, genes placed by orthology)]
  UMAG_04394 [DRS2] changes state to Phosphatidylserine.
  UMAG_00992 [DUSP2S] inhibits UMAG_02331 [ERK]/UMAG_03305 [ERK].
  UMAG_02331 [ERK]/UMAG_03305 [ERK] indirectly induces expression of UMAG_02081 [ATP2A].

[Genes]
  UMAG_10507: putative ubiquinol-cytochrome-c reductase Rieske iron-sulfur protein [K00411; EC 7.1.1.8]
  UMAG_06174: hypothetical protein [K01052; EC 3.1.1.13]
  UMAG_04939: putative arginase [K01476; EC 3.5.3.1]
  UMAG_01048: ornithine decarboxylase [K01581; EC 4.1.1.17]
  UMAG_02331: MAP kinase [K04371; EC 2.7.11.24]
  UMAG_03305: mitogen-activated serine/threonine-protein kinase [K04371; EC 2.7.11.24]
  UMAG_00774: Rac1 GTP binding protein [K04392]
  UMAG_02357: putative mitogen-activated protein kinase HOG1 [K04441; EC 2.7.11.24]
  UMAG_00992: hypothetical protein [K04459; EC 3.1.3.16, 3.1.3.48]
  UMAG_11808: hypothetical protein [K04718; EC 2.7.1.91]
  UMAG_02081: endoplasmic reticulum calcium transporter [K05853; EC 7.2.2.10]
  UMAG_02485: putative GTP-binding protein ypt5 [K07888, K07889]
  UMAG_10615: putative rab5-like GTPase involved in vacuolar protein sorting [K07889]
  UMAG_05511: putative Rab family GTPase YPT7 [K07897; EC 3.6.5.2]
  UMAG_04394: putative P-type ATPase (amino-phospholipid-translocase) [K14802; EC 7.6.2.1]
